Glycerophospholipid metabolism in Streptomyces megasporus NRRL B 16372
Subsystem of EMBL GEMs Streptomyces megasporus NRRL B 16372, a genome-scale metabolic model of Streptomyces megasporus NRRL B 16372. It holds 90 reactions and 19 genes.
The model file names no subsystems; reactions are grouped by the subsystem or pathway that their identifiers have in BiGG, VMH, KEGG or MetaCyc, so a group may be only a fragment of its pathway.

- 2-Acyl-sn-glycero-3-phosphoethanolamine (n-C12:0) + ATP + Dodecanoate (n-C12:0) => AMP + Phosphatidylethanolamine (didodecanoyl, n-C12:0) + Diphosphate in the cytosol. 2-acyl-glycerophospho-ethanolamine acyltransferase (n-C12:0), encoded by WP_031506220.1 or WP_078591876.1.
- 2-Acyl-sn-glycero-3-phosphoethanolamine (n-C14:0) + ATP + Tetradecanoate (n-C14:0) => AMP + Phosphatidylethanolamine (ditetradecanoyl, n-C14:0) + Diphosphate in the cytosol. 2-acyl-glycerophospho-ethanolamine acyltransferase (n-C14:0), encoded by WP_031506220.1 or WP_078591876.1.
- 2-Acyl-sn-glycero-3-phosphoethanolamine (n-C18:1) + ATP + Octadecenoate (n-C18:1) => AMP + Phosphatidylethanolamine (dioctadec-11-enoyl, n-C18:1) + Diphosphate in the cytosol. 2-acyl-glycerophospho-ethanolamine acyltransferase (n-C18:1), encoded by WP_031506220.1 or WP_078591876.1.
- 2-Acyl-sn-glycero-3-phosphoglycerol (n-C12:0) + ATP + Dodecanoate (n-C12:0) => AMP + Phosphatidylglycerol (didodecanoyl, n-C12:0) + Diphosphate in the cytosol. 2-acyl-glycerophospho-glycerol acyltransferase (n-C12:0), encoded by WP_031506220.1 or WP_078591876.1.
- 2-Acyl-sn-glycero-3-phosphoglycerol (n-C14:0) + ATP + Tetradecanoate (n-C14:0) => AMP + Phosphatidylglycerol (ditetradecanoyl, n-C14:0) + Diphosphate in the cytosol. 2-acyl-glycerophospho-glycerol acyltransferase (n-C14:0), encoded by WP_031506220.1 or WP_078591876.1.
- 2-Acyl-sn-glycero-3-phosphoglycerol (n-C18:1) + ATP + Octadecenoate (n-C18:1) => AMP + Phosphatidylglycerol (dioctadec-11-enoyl, n-C18:1) + Diphosphate in the cytosol. 2-acyl-glycerophospho-glycerol acyltransferase (n-C18:1), encoded by WP_031506220.1 or WP_078591876.1.
- H+ + Cis-hexadec-9-enoyl-[acyl-carrier protein] (n-C16:1) + Phosphate => Acyl carrier protein + Hexadecanoyl-phosphate (n-C16:1) in the cytosol. Acyl-(acyl carrier protein):phosphate acyltransferase (C16:1), no gene assigned.
- H2O + Hexadecanoyl-phosphate (n-C16:1) => 2 H+ + Hexadecenoate (n-C16:1) + Phosphate in the cytosol. Acylphosphatase (C16:1), encoded by WP_051717396.1.
- 2-Acyl-sn-glycero-3-phosphoethanolamine (n-C16:1) + ATP + Hexadecenoate (n-C16:1) => AMP + Phosphatidylethanolamine (dihexadec-9enoyl, n-C16:1) + Diphosphate in the cytosol. 2-acyl-glycerophospho-ethanolamine acyltransferase (n-C16:1), encoded by WP_031506220.1 or WP_078591876.1.
- 2-Acyl-sn-glycero-3-phosphoglycerol (n-C16:1) + ATP + Hexadecenoate (n-C16:1) => AMP + Phosphatidylglycerol (dihexadec-9-enoyl, n-C16:1) + Diphosphate in the cytosol. 2-acyl-glycerophospho-glycerol acyltransferase (n-C16:1), encoded by WP_031506220.1 or WP_078591876.1.
- Acetol + H+ + NADH => (R)-Propane-1,2-diol + NAD+ in the cytosol. Aldose reductase (acetol), no gene assigned.
- 1,2-Diacyl-sn-glycerol (ditetradec-7-enoyl, n-C14:1) + ATP => ADP + H+ + 1,2-ditetradec-7-enoyl-sn-glycerol 3-phosphate in the cytosol. Diacylglycerol kinase (n-C14:1), no gene assigned.
- CTP + H+ + 1,2-ditetradec-7-enoyl-sn-glycerol 3-phosphate => CDP-1,2-ditetradec-7-enoylglycerol + Diphosphate in the cytosol. CDP-diacylglycerol synthetase (n-C14:1) (EC 2.7.7.41), no gene assigned.
- CDP-1,2-ditetradec-7-enoylglycerol + Glycerol 3-phosphate => CMP + H+ + Phosphatidylglycerophosphate (ditetradec-7-enoyl, n-C14:1) in the cytosol. Phosphatidylglycerol synthase (n-C14:1), no gene assigned.
- 1,2-Diacyl-sn-glycerol (dihexadecanoyl, n-C16:0) + ATP => ADP + H+ + 1,2-dihexadecanoyl-sn-glycerol 3-phosphate in the cytosol. Diacylglycerol kinase (n-C16:0) (EC 2.7.1.107), encoded by WP_031505729.1.
- CTP + H+ + 1,2-dihexadecanoyl-sn-glycerol 3-phosphate => CDP-1,2-dihexadecanoylglycerol + Diphosphate in the cytosol. CDP-diacylglycerol synthetase (n-C16:0) (EC 2.7.7.41), encoded by WP_031508306.1.
- CDP-1,2-dihexadecanoylglycerol + Myo-Inositol => CMP + H+ + Phosphatidyl 1D myo inositol in the cytosol. CDPPT160, encoded by WP_031507696.1.
- CDP-1,2-dihexadecanoylglycerol + Glycerol 3-phosphate => CMP + H+ + Phosphatidylglycerophosphate (dihexadecanoyl, n-C16:0) in the cytosol. Phosphatidylglycerol synthase (n-C16:0) (EC 2.7.8.5), encoded by WP_031507221.1 or WP_031508725.1.
- CDP-1,2-dihexadecanoylglycerol + L-Serine => CMP + H+ + Phosphatidylserine (dihexadecanoyl, n-C16:0) in the cytosol. Phosphatidylserine syntase (n-C16:0) (EC 2.7.8.8), no gene assigned.
- H+ + Phosphatidylserine (dihexadecanoyl, n-C16:0) => CO2 + Phosphatidylethanolamine (dihexadecanoyl, n-C16:0) in the cytosol. Phosphatidylserine decarboxylase (n-C16:0) (EC 4.1.1.65), no gene assigned.
- 2-tetradec-7-enoyl-sn-glycerol 3-phosphate + H2O => Glycerol 3-phosphate + 2 H+ + Tetradecenoate (n-C14:1) in the cytosol. Lysophospholipase L2 (2-acylglycerophosphotidate, n-C14:1) (EC 3.1.1.5), no gene assigned.
- Dodecanoyl-ACP (n-C12:0ACP) + Glycerol 3-phosphate => 1-dodecanoyl-sn-glycerol 3-phosphate + Acyl carrier protein in the cytosol. Glycerol-3-phosphate acyltransferase (C12:0) (EC 2.3.1.15), no gene assigned.
- 1-dodecanoyl-sn-glycerol 3-phosphate + Dodecanoyl-ACP (n-C12:0ACP) => Acyl carrier protein + 1,2-didodecanoyl-sn-glycerol 3-phosphate in the cytosol. 1-tetradecanoyl-sn-glycerol 3-phosphate O-acyltransferase (n-C12:0) (EC 2.3.1.51), encoded by WP_078591668.1.
- CTP + H+ + 1,2-didodecanoyl-sn-glycerol 3-phosphate => CDP-1,2-didodecanoylglycerol + Diphosphate in the cytosol. CDP-diacylglycerol synthetase (n-C12:0) (EC 2.7.7.41), no gene assigned.
- CDP-1,2-didodecanoylglycerol + Glycerol 3-phosphate => CMP + H+ + Phosphatidylglycerophosphate (didodecanoyl, n-C12:0) in the cytosol. Phosphatidylglycerol synthase (n-C12:0) (EC 2.7.8.5), no gene assigned.
- Glycerol 3-phosphate + Myristoyl-ACP (n-C14:0ACP) => 1-tetradecanoyl-sn-glycerol 3-phosphate + Acyl carrier protein in the cytosol. Glycerol-3-phosphate acyltransferase (C14:0) (EC 2.3.1.15), no gene assigned.
- 1-tetradecanoyl-sn-glycerol 3-phosphate + Myristoyl-ACP (n-C14:0ACP) => Acyl carrier protein + 1,2-ditetradecanoyl-sn-glycerol 3-phosphate in the cytosol. 1-tetradecanoyl-sn-glycerol 3-phosphate O-acyltransferase (n-C14:0) (EC 2.3.1.51), encoded by WP_078591668.1.
- CTP + H+ + 1,2-ditetradecanoyl-sn-glycerol 3-phosphate => CDP-1,2-ditetradecanoylglycerol + Diphosphate in the cytosol. CDP-diacylglycerol synthetase (n-C14:0) (EC 2.7.7.41), no gene assigned.
- CDP-1,2-ditetradecanoylglycerol + Glycerol 3-phosphate => CMP + H+ + Phosphatidylglycerophosphate (ditetradecanoyl, n-C14:0) in the cytosol. Phosphatidylglycerol synthase (n-C14:0), no gene assigned.
- Glycerol 3-phosphate + Cis-tetradec-7-enoyl-[acyl-carrier protein] (n-C14:1) => 1-tetradec-7-enoyl-sn-glycerol 3-phosphate + Acyl carrier protein in the cytosol. Glycerol-3-phosphate acyltransferase (C14:1) (EC 2.3.1.15), no gene assigned.
- 1-tetradec-7-enoyl-sn-glycerol 3-phosphate + Cis-tetradec-7-enoyl-[acyl-carrier protein] (n-C14:1) => Acyl carrier protein + 1,2-ditetradec-7-enoyl-sn-glycerol 3-phosphate in the cytosol. 1-tetradec-7-enoyl-sn-glycerol 3-phosphate O-acyltransferase (n-C14:1) (EC 2.3.1.51), encoded by WP_078591668.1.
- Glycerol 3-phosphate + Palmitoyl-ACP (n-C16:0ACP) => 1-hexadecanoyl-sn-glycerol 3-phosphate + Acyl carrier protein in the cytosol. Glycerol-3-phosphate acyltransferase (C16:0) (EC 2.3.1.15), no gene assigned.
- 1-hexadecanoyl-sn-glycerol 3-phosphate + Palmitoyl-ACP (n-C16:0ACP) => Acyl carrier protein + 1,2-dihexadecanoyl-sn-glycerol 3-phosphate in the cytosol. 1-hexadecanoyl-sn-glycerol 3-phosphate O-acyltransferase (n-C16:0) (EC 2.3.1.51), encoded by WP_031506990.1 or WP_078591668.1.
- Glycerol 3-phosphate + Octadecanoyl-ACP (n-C18:0ACP) => 1-octadecanoyl-sn-glycerol 3-phosphate + Acyl carrier protein in the cytosol. Glycerol-3-phosphate acyltransferase (C18:0) (EC 2.3.1.15), no gene assigned.
- 1-octadecanoyl-sn-glycerol 3-phosphate + Octadecanoyl-ACP (n-C18:0ACP) => Acyl carrier protein + 1,2-dioctadecanoyl-sn-glycerol 3-phosphate in the cytosol. 1-octadecanoyl-sn-glycerol 3-phosphate O-acyltransferase (n-C18:0) (EC 2.3.1.51), encoded by WP_078591668.1.
- CTP + H+ + 1,2-dioctadecanoyl-sn-glycerol 3-phosphate => CDP-1,2-dioctadecanoylglycerol + Diphosphate in the cytosol. CDP-diacylglycerol synthetase (n-C18:0) (EC 2.7.7.41), no gene assigned.
- CDP-1,2-dioctadecanoylglycerol + L-Serine => CMP + H+ + Phosphatidylserine (dioctadecanoyl, n-C18:0) in the cytosol. Phosphatidylserine syntase (n-C18:0) (EC 2.7.8.8), no gene assigned.
- H+ + Phosphatidylserine (dioctadecanoyl, n-C18:0) => CO2 + Phosphatidylethanolamine (dioctadecanoyl, n-C18:0) in the cytosol. Phosphatidylserine decarboxylase (n-C18:0) (EC 4.1.1.65), no gene assigned.
- Glycerol 3-phosphate + Cis-octadec-11-enoyl-[acyl-carrier protein] (n-C18:1) => 1-octadec-11-enoyl-sn-glycerol 3-phosphate + Acyl carrier protein in the cytosol. Glycerol-3-phosphate acyltransferase (C18:1) (EC 2.3.1.15), no gene assigned.
- 1-octadec-11-enoyl-sn-glycerol 3-phosphate + Cis-octadec-11-enoyl-[acyl-carrier protein] (n-C18:1) => Acyl carrier protein + 1,2-dioctadec-11-enoyl-sn-glycerol 3-phosphate in the cytosol. 1-octadec-7-enoyl-sn-glycerol 3-phosphate O-acyltransferase (n-C18:1) (EC 2.3.1.51), encoded by WP_078591668.1.
- CTP + H+ + 1,2-dioctadec-11-enoyl-sn-glycerol 3-phosphate => CDP-1,2-dioctadec-11-enoylglycerol + Diphosphate in the cytosol. CDP-diacylglycerol synthetase (n-C18:1) (EC 2.7.7.41), no gene assigned.
- CDP-1,2-dioctadec-11-enoylglycerol + Glycerol 3-phosphate => CMP + H+ + Phosphatidylglycerophosphate (dioctadec-11-enoyl, n-C18:1) in the cytosol. Phosphatidylglycerol synthase (n-C18:1) (EC 2.7.8.5), no gene assigned.
- Glycerol 3-phosphate + NAD+ <=> Dihydroxyacetone phosphate + H+ + NADH in the cytosol. Glycerol-3-phosphate dehydrogenase (NAD) (EC 1.1.1.94), encoded by WP_031508239.1 or WP_031510277.1 or WP_078591937.1.
- 2-Acyl-sn-glycero-3-phosphoethanolamine (n-C14:1) + ATP + Tetradecenoate (n-C14:1) => AMP + Phosphatidylethanolamine (ditetradec-7-enoyl, n-C14:1) + Diphosphate in the cytosol. 2-acyl-glycerophospho-ethanolamine acyltransferase (n-C14:1), encoded by WP_031506220.1 or WP_078591876.1.
- 2-Acyl-sn-glycero-3-phosphoglycerol (n-C14:1) + ATP + Tetradecenoate (n-C14:1) => AMP + Phosphatidylglycerol (ditetradec-7-enoyl, n-C14:1) + Diphosphate in the cytosol. 2-acyl-glycerophospho-glycerol acyltransferase (n-C14:1), encoded by WP_031506220.1 or WP_078591876.1.
- 2-Acyl-sn-glycero-3-phosphoethanolamine (n-C16:0) + H2O => Sn-Glycero-3-phosphoethanolamine + H+ + Hexadecanoate (n-C16:0) in the cytosol. Lysophospholipase L2 (2-acylglycerophosphoethanolamine, n-C16:0) (EC 3.1.1.5), encoded by WP_031508900.1.
- Sn-Glycero-3-phosphoethanolamine + H2O => Ethanolamine + Glycerol 3-phosphate + H+ in the cytosol. Glycerophosphodiester phosphodiesterase (Glycerophosphoethanolamine) (EC 3.1.4.46), encoded by WP_031507640.1 or WP_031508641.1 or WP_031510357.1 or WP_031510834.1.
- 2-Acyl-sn-glycero-3-phosphoethanolamine (n-C16:0) + ATP + Hexadecanoate (n-C16:0) => AMP + Phosphatidylethanolamine (dihexadecanoyl, n-C16:0) + Diphosphate in the cytosol. 2-acyl-glycerophospho-ethanolamine acyltransferase (n-C16:0) (EC 2.3.1.40), encoded by WP_031506220.1 or WP_078591876.1.
- 2-Acyl-sn-glycero-3-phosphoglycerol (n-C16:0) + ATP + Hexadecanoate (n-C16:0) => AMP + Phosphatidylglycerol (dihexadecanoyl, n-C16:0) + Diphosphate in the cytosol. 2-acyl-glycerophospho-glycerol acyltransferase (n-C16:0), encoded by WP_031506220.1 or WP_078591876.1.
- 2-Acyl-sn-glycero-3-phosphoethanolamine (n-C18:0) + H2O => Sn-Glycero-3-phosphoethanolamine + H+ + Octadecanoate (n-C18:0) in the cytosol. Lysophospholipase L2 (2-acylglycerophosphoethanolamine, n-C18:0) (EC 3.1.1.5), encoded by WP_031508900.1.
- 2-Acyl-sn-glycero-3-phosphoethanolamine (n-C18:0) + ATP + Octadecanoate (n-C18:0) => AMP + Phosphatidylethanolamine (dioctadecanoyl, n-C18:0) + Diphosphate in the cytosol. 2-acyl-glycerophospho-ethanolamine acyltransferase (n-C18:0) (EC 2.3.1.40), encoded by WP_031506220.1 or WP_078591876.1.
- 2-Acyl-sn-glycero-3-phosphoglycerol (n-C18:0) + ATP + Octadecanoate (n-C18:0) => AMP + Phosphatidylglycerol (dioctadecanoyl, n-C18:0) + Diphosphate in the cytosol. 2-acyl-glycerophospho-glycerol acyltransferase (n-C18:0), encoded by WP_031506220.1 or WP_078591876.1.
- H2O + Phosphatidylglycerophosphate (didodecanoyl, n-C12:0) => Phosphatidylglycerol (didodecanoyl, n-C12:0) + Phosphate in the periplasm. Phosphatidylglycerol phosphate phosphatase (periplasm, n-C14:0) (EC 3.1.3.27), no gene assigned.
- 2 Phosphatidylglycerol (didodecanoyl, n-C12:0) <=> Cardiolipin (tetradodecanoyl, n-C12:0) + Glycerol in the periplasm. Cardiolipin synthase (periplasmic, n-C12:0), encoded by WP_031509085.1.
- Cardiolipin (tetradodecanoyl, n-C12:0) + H2O => H+ + 1,2-didodecanoyl-sn-glycerol 3-phosphate + Phosphatidylglycerol (didodecanoyl, n-C12:0) in the periplasm. Cardiolipin hydrolase (periplasm, n-C12:0), no gene assigned.
- H2O + 1,2-didodecanoyl-sn-glycerol 3-phosphate => 1-dodecanoyl-sn-glycerol 3-phosphate + Dodecanoate (n-C12:0) + H+ in the periplasm. Phospholipase A2 (phosphatidate, n-C12:0) (periplasm) (EC 3.1.1.4), no gene assigned.
- 1-dodecanoyl-sn-glycerol 3-phosphate + H2O => Dodecanoate (n-C12:0) + Glycerol 3-phosphate + H+ in the periplasm. Lysophospholipase L1 (2-acylglycerophosphotidate, n-C12:0) (periplasm) (EC 3.1.1.5), no gene assigned.
- H2O + Phosphatidylglycerol (didodecanoyl, n-C12:0) => 2-Acyl-sn-glycero-3-phosphoglycerol (n-C12:0) + Dodecanoate (n-C12:0) + H+ in the periplasm. Phospholipase A1 (phosphatidylglycerol, n-C12:0) (periplasm), no gene assigned.
- 2 Phosphatidylglycerol (ditetradecanoyl, n-C14:0) <=> Cardiolipin (tetratetradecanoyl, n-C14:0) + Glycerol in the periplasm. Cardiolipin synthase (periplasmic, n-C14:0), encoded by WP_031509085.1.
- Cardiolipin (tetratetradecanoyl, n-C14:0) + H2O => H+ + 1,2-ditetradecanoyl-sn-glycerol 3-phosphate + Phosphatidylglycerol (ditetradecanoyl, n-C14:0) in the periplasm. Cardiolipin hydrolase (periplasm, n-C14:0), no gene assigned.
- H2O + 1,2-ditetradecanoyl-sn-glycerol 3-phosphate => 1-tetradecanoyl-sn-glycerol 3-phosphate + H+ + Tetradecanoate (n-C14:0) in the periplasm. Phospholipase A2 (phosphatidate, n-C14:0) (periplasm) (EC 3.1.1.4), no gene assigned.
- 1-tetradecanoyl-sn-glycerol 3-phosphate + H2O => Glycerol 3-phosphate + H+ + Tetradecanoate (n-C14:0) in the periplasm. Lysophospholipase L1 (2-acylglycerophosphotidate, n-C14:0) (periplasm) (EC 3.1.1.5), no gene assigned.
- H2O + Phosphatidylglycerol (ditetradecanoyl, n-C14:0) => 2-Acyl-sn-glycero-3-phosphoglycerol (n-C14:0) + H+ + Tetradecanoate (n-C14:0) in the periplasm. Phospholipase A1 (phosphatidylglycerol, n-C14:0) (periplasm), no gene assigned.
- 2 Phosphatidylglycerol (ditetradec-7-enoyl, n-C14:1) <=> Cardiolipin (tetratetradec-7-enoyl, n-C14:1) + Glycerol in the periplasm. Cardiolipin synthase (periplasmic, n-C14:1), encoded by WP_031509085.1.
- Cardiolipin (tetratetradec-7-enoyl, n-C14:1) + H2O => H+ + 1,2-ditetradec-7-enoyl-sn-glycerol 3-phosphate + Phosphatidylglycerol (ditetradec-7-enoyl, n-C14:1) in the periplasm. Cardiolipin hydrolase (periplasm, n-C14:1), no gene assigned.
- H2O + 1,2-ditetradec-7-enoyl-sn-glycerol 3-phosphate => 1,2-Diacyl-sn-glycerol (ditetradec-7-enoyl, n-C14:1) + Phosphate in the periplasm. Phosphatidate phosphatase (periplasmic, n-C14:1), no gene assigned.
- H2O + 1,2-ditetradec-7-enoyl-sn-glycerol 3-phosphate => 2-tetradec-7-enoyl-sn-glycerol 3-phosphate + Tetradecenoate (n-C14:1) in the periplasm. Phospholipase A1 (phosphatidate, n-C14:1) (periplasm) (EC 3.1.1.32), no gene assigned.
- H2O + Phosphatidylglycerol (ditetradec-7-enoyl, n-C14:1) => 2-Acyl-sn-glycero-3-phosphoglycerol (n-C14:1) + H+ + Tetradecenoate (n-C14:1) in the periplasm. Phospholipase A1 (phosphatidylglycerol, n-C14:1) (periplasm), no gene assigned.
- 2 Phosphatidylglycerol (dihexadecanoyl, n-C16:0) <=> Cardiolipin (tetrahexadecanoyl, n-C16:0) + Glycerol in the periplasm. Cardiolipin synthase (periplasmic, n-C16:0), encoded by WP_031509085.1.
- Cardiolipin (tetrahexadecanoyl, n-C16:0) + H2O => H+ + 1,2-dihexadecanoyl-sn-glycerol 3-phosphate + Phosphatidylglycerol (dihexadecanoyl, n-C16:0) in the periplasm. Cardiolipin hydrolase (periplasm, n-C16:0), no gene assigned.
- H2O + 1,2-dihexadecanoyl-sn-glycerol 3-phosphate => 1,2-Diacyl-sn-glycerol (dihexadecanoyl, n-C16:0) + Phosphate in the periplasm. Phosphatidate phosphatase (periplasmic, n-C16:0) (EC 3.1.3.4), no gene assigned.
- H2O + Phosphatidylglycerol (dihexadecanoyl, n-C16:0) => 2-Acyl-sn-glycero-3-phosphoglycerol (n-C16:0) + H+ + Hexadecanoate (n-C16:0) in the periplasm. Phospholipase A1 (phosphatidylglycerol, n-C16:0) (periplasm), no gene assigned.
- 2 Phosphatidylglycerol (dioctadec-11-enoyl, n-C18:1) <=> Cardiolipin (tetraoctadec-11-enoyl, n-C18:1) + Glycerol in the periplasm. Cardiolipin synthase (periplasmic, n-C18:1), encoded by WP_031509085.1.
- Cardiolipin (tetraoctadec-11-enoyl, n-C18:1) + H2O => H+ + 1,2-dioctadec-11-enoyl-sn-glycerol 3-phosphate + Phosphatidylglycerol (dioctadec-11-enoyl, n-C18:1) in the periplasm. Cardiolipin hydrolase (periplasm, n-C18:1), no gene assigned.
- H2O + 1,2-dioctadec-11-enoyl-sn-glycerol 3-phosphate => 1-octadec-11-enoyl-sn-glycerol 3-phosphate + H+ + Octadecenoate (n-C18:1) in the periplasm. Phospholipase A2 (phosphatidate, n-C18:1) (periplasm), no gene assigned.
- 1-octadec-11-enoyl-sn-glycerol 3-phosphate + H2O => Glycerol 3-phosphate + H+ + Octadecenoate (n-C18:1) in the periplasm. Lysophospholipase L1 (2-acylglycerophosphotidate, n-C18:1) (periplasm), no gene assigned.
- H2O + Phosphatidylglycerol (dioctadec-11-enoyl, n-C18:1) => 2-Acyl-sn-glycero-3-phosphoglycerol (n-C18:1) + H+ + Octadecenoate (n-C18:1) in the periplasm. Phospholipase A1 (phosphatidylglycerol, n-C18:1) (periplasm), no gene assigned.
- H2O + Phosphatidylglycerophosphate (ditetradecanoyl, n-C14:0) => Phosphatidylglycerol (ditetradecanoyl, n-C14:0) + Phosphate in the periplasm. Phosphatidylglycerol phosphate phosphatase (periplasm, n-C14:0), no gene assigned.
- H2O + Phosphatidylglycerophosphate (ditetradec-7-enoyl, n-C14:1) => Phosphatidylglycerol (ditetradec-7-enoyl, n-C14:1) + Phosphate in the periplasm. Phosphatidylglycerol phosphate phosphatase (periplasm, n-C14:1), no gene assigned.
- H2O + Phosphatidylglycerophosphate (dihexadecanoyl, n-C16:0) => Phosphatidylglycerol (dihexadecanoyl, n-C16:0) + Phosphate in the periplasm. Phosphatidylglycerol phosphate phosphatase (periplasm, n-C16:0) (EC 3.1.3.27), no gene assigned.
- H2O + Phosphatidylglycerophosphate (dioctadec-11-enoyl, n-C18:1) => Phosphatidylglycerol (dioctadec-11-enoyl, n-C18:1) + Phosphate in the periplasm. Phosphatidylglycerol phosphate phosphatase (periplasm, n-C18:1) (EC 3.1.3.27), no gene assigned.
- H2O + Phosphatidylethanolamine (didodecanoyl, n-C12:0) => 2-Acyl-sn-glycero-3-phosphoethanolamine (n-C12:0) + Dodecanoate (n-C12:0) + H+ in the periplasm. Phospholipase A1 (phosphatidylethanolamine, n-C12:0) (periplasm), no gene assigned.
- H2O + Phosphatidylethanolamine (ditetradecanoyl, n-C14:0) => 2-Acyl-sn-glycero-3-phosphoethanolamine (n-C14:0) + H+ + Tetradecanoate (n-C14:0) in the periplasm. Phospholipase A1 (phosphatidylethanolamine, n-C14:0) (periplasm), no gene assigned.
- H2O + Phosphatidylethanolamine (ditetradec-7-enoyl, n-C14:1) => 2-Acyl-sn-glycero-3-phosphoethanolamine (n-C14:1) + H+ + Tetradecenoate (n-C14:1) in the periplasm. Phospholipase A1 (phosphatidylethanolamine, n-C14:1) (periplasm), no gene assigned.
- H2O + Phosphatidylethanolamine (dihexadecanoyl, n-C16:0) => 2-Acyl-sn-glycero-3-phosphoethanolamine (n-C16:0) + H+ + Hexadecanoate (n-C16:0) in the periplasm. Phospholipase A1 (phosphatidylethanolamine, n-C16:0) (periplasm) (EC 3.1.1.32), no gene assigned.
- H2O + Phosphatidylethanolamine (dihexadec-9enoyl, n-C16:1) => 2-Acyl-sn-glycero-3-phosphoethanolamine (n-C16:1) + H+ + Hexadecenoate (n-C16:1) in the periplasm. Phospholipase A1 (phosphatidylethanolamine, n-C16:1) (periplasm), no gene assigned.
- H2O + Phosphatidylethanolamine (dioctadecanoyl, n-C18:0) => 2-Acyl-sn-glycero-3-phosphoethanolamine (n-C18:0) + H+ + Octadecanoate (n-C18:0) in the periplasm. Phospholipase A1 (phosphatidylethanolamine, n-C18:0) (periplasm) (EC 3.1.1.32), no gene assigned.
- H2O + Phosphatidylethanolamine (dioctadec-11-enoyl, n-C18:1) => 2-Acyl-sn-glycero-3-phosphoethanolamine (n-C18:1) + H+ + Octadecenoate (n-C18:1) in the periplasm. Phospholipase A1 (phosphatidylethanolamine, n-C18:1) (periplasm), no gene assigned.
- H2O + Phosphatidylglycerol (dihexadec-9-enoyl, n-C16:1) => 2-Acyl-sn-glycero-3-phosphoglycerol (n-C16:1) + H+ + Hexadecenoate (n-C16:1) in the periplasm. Phospholipase A1 (phosphatidylglycerol, n-C16:1) (periplasm), no gene assigned.
- H2O + Phosphatidylglycerol (dioctadecanoyl, n-C18:0) => 2-Acyl-sn-glycero-3-phosphoglycerol (n-C18:0) + H+ + Octadecanoate (n-C18:0) in the periplasm. Phospholipase A1 (phosphatidylglycerol, n-C18:0) (periplasm), no gene assigned.

Genes: WP_031506220.1, WP_078591876.1, WP_078591668.1, WP_031506990.1, WP_051717396.1, WP_031507696.1, WP_031509085.1, WP_031505729.1, WP_031508306.1, WP_031508239.1, WP_031510277.1, WP_078591937.1, WP_031507640.1, WP_031508641.1, WP_031510357.1, WP_031510834.1, WP_031508900.1, WP_031507221.1, WP_031508725.1